Nitrate reduction (denitrification) in Brucella suis 1330

Class: Nitrogen metabolism. Proteins placed by automatic annotation (unreviewed entries).

Sub-pathway: dinitrogen from nitrate
Step 2 of 4: nitrite reductase (NO-forming) (EC 1.7.2.1). Genes: BS1330_II0257 (A0A0H3G9Z9)
  nitric oxide + Fe(III)-[cytochrome c] + H2O = Fe(II)-[cytochrome c] + nitrite + 2 H(+) [RHEA:15233]
